Target: Cdk5
Organism: Rattus norvegicus (translated from human by orthology)
Identifier: Q03114
Protein name: Cyclin-dependent kinase 5

Regulation collected from pathway and interaction resources:
1. Abl1 activates Cdk5 [BEL-Large-Corpus, CA1, Cui2007, HPRD, HPRD-phos, NCI-PID, PhosphoPoint, PhosphoSite, REACH, RLIMS-P, SIGNOR, SPIKE, Sparser, Wang, dbPTM, iPTMnet, phosphoELM; PMID 11113134, 12372285, 16497976, 18691976, 19413330, 19901323, 20068231, 10896159, 14757045, 15689152, 9038181, 11583627, 15212693, 19700222, 23348931, 24600352, 24975575, 26944284, 28646794, 29063113, 30505273, 31327290, 33396266, 20841568, 18083107, 19369195, 19534553, 19690332]
2. Cdk5r1 (Cyclin-dependent kinase 5 activator 1) activates Cdk5 [BioGRID, DIP, ELM, HINT, HPRD, IntAct, KEGG, Lit-BM-17, SIGNOR, SPIKE, Wang; PMID 11389014, 28637746, 11583627, 20133653, 21220307, 17121855, 10604467, 14521924, 15689152, 16039528, 23543736, 25331900, 31319193, 33961781, 35143203, 8090221, 12223541, 15890360, 17036052, 17591690, 17762160, 22654103, 23602568, 23979715, 26186194, 15013773, 10903889, 16189514]
3. Fyn activates Cdk5 [HPRD, HPRD-phos, KEGG, PhosphoPoint, PhosphoSite, REACH, SIGNOR, Sparser, iPTMnet, phosphoELM; PMID 12372285, 16497976, 18691976, 19413330, 19901323, 20068231, 10896159, 14757045, 9038181, 20506281, 24872417, 29063113]
4. Cdk5 (Cyclin-dependent kinase 5) acts on Cdk5 [DIP, HINT, HPRD, Lit-BM-17, NetPath, PhosphoSite; PMID 11583627, 15689152, 22889803, 35143203, 10896159, 12372285, 14757045, 9038181, 23602568, 18625302, 30217452]
5. Cables1 acts on Cdk5 [HINT, HPRD, IntAct, REACH, SIGNOR, Sparser; PMID 20559324, 25852190, 32707033, 33961781, 10896159, 11733001, 11955625, 24975575]
6. App (Amyloid-beta precursor protein) acts on Cdk5 [HINT, HPRD, SIGNOR, Sparser; PMID 21832049, 10936190, 15178331, 8764598, 19700222]
7. A0A8I6GCP2 activates Cdk5 [HPRD, Kinexus, PhosphoPoint, PhosphoSite, SIGNOR, iPTMnet, phosphoELM; PMID 10500146, 16651438, 9038181]
8. Cdk7 activates Cdk5 [REACH, SIGNOR, Sparser; PMID 10896159, 14586172, 19399237]
9. Src (Proto-oncogene tyrosine-protein kinase Src) acts on Cdk5 [HPRD, REACH, Sparser; PMID 10544291, 21442427, 33445784]
10. Ntrk2 acts on Cdk5 [REACH, RLIMS-P, Sparser, iPTMnet; PMID 17341134, 28316897]
11. Prkcd inhibits Cdk5 [REACH, SIGNOR, Sparser; PMID 29511352, 33396266]
12. A6JVW4 activates Cdk5 [HPRD, Wang; PMID 10683146]
13. Bdnf (Neurotrophic factor BDNF precursor form) activates Cdk5 [REACH, Wang; PMID 17341134]
14. Csnk1d (Casein kinase I isoform delta) activates Cdk5 [HPRD, PhosphoPoint, PhosphoSite, SIGNOR, Wang, iPTMnet, phosphoELM; PMID 10500146]
15. Csnk1e acts on Cdk5 [PhosphoPoint, PhosphoSite; PMID 10500146]
16. Csnk1g1 acts on Cdk5 [PhosphoPoint, PhosphoSite; PMID 10500146]
17. Csnk1g2 acts on Cdk5 [HPRD, PhosphoPoint, PhosphoSite, phosphoELM; PMID 10500146]
18. Csnk1g3 acts on Cdk5 [PhosphoPoint, PhosphoSite; PMID 10500146]
19. Ppp1r1b (Protein phosphatase 1 regulatory subunit 1B) inhibits Cdk5 [Cui2007, HPRD, Wang; PMID 10604473]
20. Stx1a activates Cdk5 [HPRD, Wang; PMID 9478941]
21. Signalling regulators without a cited paper, each activates Cdk5: A0A8I5Y5L2, A6K4V7, Capn1, Capns1, Efna5, Epha5, Epha7, Fosb, Jund, Nrg1, Smurf1, Trim25 [Wang]; Epha4 [Wang, iPTMnet]; Slk [KEGG]; Ttbk1 [HPRD, PhosphoSite, Wang, phosphoELM]
22. Signalling regulators without a cited paper, each acts on Cdk5: Ttbk2, Vrk1, Vrk2, Vrk3 [HPRD, PhosphoSite, phosphoELM]
23. A0A0G2JSI8 induces transcription of Cdk5 [ExTRI, HTRIdb; PMID 23941877, 20610535]
24. Fosb (Protein FosB) induces transcription of Cdk5 [ExTRI, GEREDB, NTNU.Curated; PMID 11268215, 16242410]
25. Sp1 (Transcription factor Sp1) induces transcription of Cdk5 [NTNU.Curated; PMID 19437621]
26. Sp3 induces transcription of Cdk5 [NTNU.Curated; PMID 19437621]
27. Transcription factors without a cited paper, each regulates transcription of Cdk5: Egr1 [PAZAR, RegNetwork, TRED, DoRothEA confidence A]
28. Phosphorylation at Tyr15 by Abl1 [BEL-Large-Corpus, HPRD, KEA, NCI-PID, PhosphoSite, REACH, RLIMS-P, SIGNOR, Sparser, dbPTM, phosphoELM; PMID 12372285, 16497976, 18691976, 19413330, 19901323, 20068231, 10896159, 14757045, 15689152, 9038181, 11583627, 15212693, 19700222, 23348931, 24600352, 24975575, 26944284, 28646794, 29063113, 30505273, 31327290, 33396266, 18083107, 19369195, 19534553, 19690332]; Fyn [HPRD, KEA, PhosphoSite, REACH, SIGNOR, Sparser, phosphoELM; PMID 12372285, 16497976, 18691976, 19413330, 19901323, 20068231, 10896159, 14757045, 9038181, 20506281, 24872417, 29063113]; Cdk5 [KEA; PMID 10896159, 12372285, 14757045, 9038181]; Fyn [PhosphoSite, SIGNOR; PMID 14757045]; Mapk3 [PhosphoSite]
29. Phosphorylation at Ser47 by Cdk5 [PhosphoSite]
30. Phosphorylation at Thr77 by Prkcd [PhosphoSite, REACH, SIGNOR, Sparser; PMID 29511352, 33396266]
31. Phosphorylation at Ser159 by Cdk7 [REACH, SIGNOR, Sparser; PMID 10896159, 14586172, 19399237]; Csnk1d [HPRD, KEA, PhosphoSite, SIGNOR, phosphoELM; PMID 10500146]; Cdk7 [SIGNOR; PMID 14586172]; Csnk1a1 [SIGNOR; PMID 10500146]; A0A8I6GCP2 [HPRD, KEA, PhosphoSite, SIGNOR, phosphoELM; PMID 10500146]; Csnk1g2 [HPRD, KEA, PhosphoSite, phosphoELM; PMID 10500146]; Csnk1e [KEA; PMID 10500146]; Csnk1g1 [KEA; PMID 10500146]; Csnk1g3 [KEA; PMID 10500146]; Ttbk2 [HPRD, PhosphoSite, phosphoELM]; Ttbk1 [HPRD, PhosphoSite, phosphoELM]; Vrk1 [HPRD, PhosphoSite, phosphoELM]; Vrk2 [HPRD, PhosphoSite, phosphoELM]; Vrk3 [HPRD, PhosphoSite, phosphoELM]
32. Binding partners, no direction known: A6KK51 [HINT, HuRI, IntAct; PMID 25852190, 33961781, 32296183]; Ccnb1 [HINT, IntAct, Wang; PMID 25852190, 32707033, 33961781, 35271311]; Ccnd3 [HINT, HuRI, IntAct; PMID 33961781, 34591612, 32296183]; Spdye4 [HINT, HuRI, IntAct; PMID 35016035, 32296183]